One subsystem of Naumovozyma_castellii (Yeast-Species-GEMs, models), a genome-scale metabolic model of Naumovozyma castellii: 20 reactions and 22 genes.

reaction | equation | compartment | EC | gene rule | PMID
D-fructose 1-phosphate D-glyceraldehyde-3-phosphate-lyase | D-fructose 1-phosphate <=> D-glyceraldehyde + dihydroxyacetone phosphate | cytoplasm | 4.1.2.13 | G0VJC3_NAUCC | -
fructose-bisphosphate aldolase | D-fructose 1,6-bisphosphate <=> dihydroxyacetone phosphate + glyceraldehyde 3-phosphate | cytoplasm | 4.1.2.13 | G0VJC3_NAUCC | -
sedoheptulose 1,7-bisphosphate D-glyceraldehyde-3-phosphate-lyase | sedoheptulose 1,7-bisphosphate <=> D-erythrose 4-phosphate + dihydroxyacetone phosphate | cytoplasm | 4.1.2.13 | G0VJC3_NAUCC | -
transaldolase | glyceraldehyde 3-phosphate + sedoheptulose 7-phosphate <=> D-erythrose 4-phosphate + D-fructose 6-phosphate | cytoplasm | 2.2.1.2 | G0VKQ5_NAUCC | -
transketolase 2 | D-erythrose 4-phosphate + D-xylulose 5-phosphate <=> D-fructose 6-phosphate + glyceraldehyde 3-phosphate | cytoplasm | 2.2.1.1 | G0VJU0_NAUCC or G0V883_NAUCC | -
glucose-6-phosphate isomerase | D-glucose 6-phosphate <=> D-fructose 6-phosphate | cytoplasm | 5.3.1.9 | G0VBH6_NAUCC | -
phosphofructokinase | ATP + D-fructose 6-phosphate => ADP + D-fructose 1,6-bisphosphate + H+ | cytoplasm | 2.7.1.11 | G0VGB3_NAUCC or G0VEM6_NAUCC | -
fructose-bisphosphatase | D-fructose 1,6-bisphosphate + H2O => D-fructose 6-phosphate + phosphate | cytoplasm | 3.1.3.11 | G0VKS4_NAUCC | -
transketolase 1 | D-xylulose 5-phosphate + ribose-5-phosphate <=> glyceraldehyde 3-phosphate + sedoheptulose 7-phosphate | cytoplasm | 2.2.1.1 | G0VJU0_NAUCC or G0V883_NAUCC | -
phosphofructokinase (s7p) | ATP + sedoheptulose 7-phosphate => ADP + H+ + sedoheptulose 1,7-bisphosphate | cytoplasm | 2.7.1.11 | G0VGB3_NAUCC or G0VEM6_NAUCC | -
deoxyribokinase | 2-deoxy-D-ribose + ATP => 2-deoxy-D-ribose 5-phosphate + ADP + H+ | cytoplasm | 2.7.1.15 | G0VAR0_NAUCC | -
glucose 6-phosphate dehydrogenase | D-glucose 6-phosphate + NADP(+) => 6-O-phosphono-D-glucono-1,5-lactone + H+ + NADPH | cytoplasm | 1.1.1.49 | NCAS0H03590 or G0V5B0_NAUCC or NCAS0H03590 | -
6-phosphogluconolactonase | 6-O-phosphono-D-glucono-1,5-lactone + H2O => 6-phospho-D-gluconate + H+ | cytoplasm | 3.1.1.31 | G0VDT5_NAUCC | -
phosphogluconate dehydrogenase | 6-phospho-D-gluconate + NADP(+) => carbon dioxide + D-ribulose 5-phosphate + NADPH | cytoplasm | 1.1.1.44 | G0VGR6_NAUCC | -
ribose-5-phosphate isomerase | D-ribulose 5-phosphate <=> ribose-5-phosphate | cytoplasm | 5.3.1.6 | G0VA31_NAUCC | -
phosphopentomutase | alpha-D-ribose 1-phosphate(2-) <=> ribose-5-phosphate | cytoplasm | 5.4.2.2, 5.4.2.7 | G0VGL0_NAUCC or G0V6A1_NAUCC or G0VC24_NAUCC | -
phosphoribosylpyrophosphate synthetase | ATP + ribose-5-phosphate => AMP + H+ + PRPP | cytoplasm | 2.7.6.1 | (G0V5T2_NAUCC and G0V946_NAUCC) or (G0V5T2_NAUCC and G0V8L5_NAUCC) or (G0V946_NAUCC and G0VCY8_NAUCC) | -
ribulose 5-phosphate 3-epimerase | D-ribulose 5-phosphate <=> D-xylulose 5-phosphate | cytoplasm | 5.1.3.1 | G0V7S8_NAUCC | -
phosphoglucomutase | D-glucose 6-phosphate <=> D-glucose 1-phosphate | cytoplasm | 5.4.2.2 | G0VGL0_NAUCC or G0V6A1_NAUCC | -
ribokinase | ATP + D-ribose => ADP + H+ + ribose-5-phosphate | cytoplasm | 2.7.1.15 | G0VAR0_NAUCC | -

Subsystem: Pentose phosphate pathway